Organism: Atopostipes suicloacalis DSM 15692. Proteins placed by automatic annotation (unreviewed entries).

Sub-pathway: formate from pyruvate
Step 1 of 1: formate C-acetyltransferase (EC 2.3.1.54). Genes: SAMN02745249_01171 (A0A1M4WFA4)
  formate + acetyl-CoA = pyruvate + CoA [RHEA:11844]

Pathway: pyruvate fermentation (fermentation) in Atopostipes suicloacalis DSM 15692.
